Coenzyme metabolism > molybdenum cofactor biosynthesis > molybdenum ion insertion
Durio zibethinus, MapMan bin assignment (PLAZA 5.0)

Identifier: 7.1.3
Parent bin: Coenzyme metabolism > molybdenum cofactor biosynthesis
Child terms with annotated genes: Coenzyme metabolism > molybdenum cofactor biosynthesis > molybdenum ion insertion > bifunctional molybdopterin adenylyltransferase and molybdenumtransferase (CNX1) (1)

Coenzyme metabolism > molybdenum cofactor biosynthesis > molybdenum ion insertion > bifunctional molybdopterin adenylyltransferase and molybdenumtransferase (CNX1) (1):
- Duzib168G0919
